# Adrenergic signaling in cardiomyocytes - Chaetura pelagica (chimney swift)
KEGG pathway cpea04261
Organism: Chaetura pelagica (chimney swift) (Eukaryotes > Animals > Birds > other Neoaves)
The steps and any description are KEGG's general ones. This genome's genes are matched to them by orthology.
Class: Organismal Systems > Circulatory system

[Interactions and regulation (reference wiring, genes placed by orthology)]
- Key: -> activation, -| inhibition, => induced expression, =| repressed expression, --- binding, -+- dissociation, ..> indirect effect, -/- lost interaction, ... state change.
- L-Noradrenaline -> ADRB1; ADRB2
- ADRB1 -> GNAS
- GNAS -> ADCY1 group (ADCY1, ADCY2, ADCY3, ADCY5, ADCY7, ADCY8, ADCY9)
- ADCY1 group -> RAPGEF4
- RAPGEF4 -> MAPK14 group (MAPK14, MAPK11, MAPK12, 104387330 [P38])
- ADRB2 -> GNAS; GNAI2/GNAI1/104394603 [GNAI]
- GNAI2/GNAI1/104394603 [GNAI] -> MAPK1; PIK3CG/PIK3R5/PIK3R6
- PIK3CG/PIK3R5/PIK3R6 -> AKT3/AKT1
- L-Adrenaline -> ADRB1; ADRB2
- Isoproterenol -> ADRB1; ADRB2
- KCNK2 --- POPDC1/POPDC2/POPDC3
- 3',5'-Cyclic AMP -> PRKACB; POPDC1/POPDC2/POPDC3
- PRKACB -> ATP1A1 group (ATP1A1, ATP1A2, ATP1B1, ATP1B3, ATP1B4); SLC9A1; KCNQ1/KCNE1/104389984 [KCNQ1]; ATP2B1/ATP2B4/104388211 [ATP2B]; SLC8A3/SLC8A1; SCN4B/104396177 [SCN5A]; CACNA1C group (CACNA1C, CACNA1D, CACNA1S, CACNB2, CACNB4, CACNA2D1, CACNA2D2, CACNA2D3, CACNA2D4, CACNG1, CACNG2, CACNG3, 104397014 [CACNG2], 104393223 [CACNG4]); RYR2; PLN; CREB1 group (CREB1, ATF2, ATF4, CREB3L1, CREB3L2, CREB3, CREB5) (phosphorylation)
- PLN --- ATP2A2/ATP2A3
- PPP2CA group (PPP2CA, PPP2R2B, PPP2R2A, PPP2R2D, PPP2R2C, PPP2R3A, PPP2R3C, PPP2R3B, PPP2R5C, PPP2R5A, PPP2R5E, PPP2R5D, 104392855 [PPP2C]) -| CACNA1C group; RYR2 (dephosphorylation)
- Calcium cation -> CALM1 group (CALM1, CALM2, CALML3, CALML4); RYR2
- CALM1 group -> CAMK2G group (CAMK2G, CAMK2B, CAMK2A, CAMK2D)
- CAMK2G group -> SCN4B/104396177 [SCN5A]; CACNA1C group; RYR2 (phosphorylation)
- PPP1CC/PPP1CB/104392017 [PPP1C] -| CACNA1C group; RYR2 (dephosphorylation)
- Calcium cation --- TNNC1
- TNNC1 --- TNNT2
- TNNT2 -+- ACTC1
- ACTC1 --- MYL2 group (MYL2, MYL3, MYL4, 104389331 [MYH6_7])
- PPP1CC/PPP1CB/104392017 [PPP1C] -> PLN (dephosphorylation)
- CREM -| BCL2; CREB1 group
- L-Noradrenaline -> ADRA1A/ADRA1B/ADRA1D
- ADRA1A/ADRA1B/ADRA1D -> 104395233 [GNAQ]/104395825 [GNAQ]
- 104395233 [GNAQ]/104395825 [GNAQ] -> PLCB2/PLCB4/PLCB1
- PLCB2/PLCB4/PLCB1 -> Diacylglycerol; D-myo-Inositol 1,4,5-trisphosphate
- Diacylglycerol -> PRKCA
- PRKCA -> MAPK1
- MAPK1 -> RPS6KA5
- RPS6KA5 -> CREB1 group (phosphorylation)
- L-Adrenaline -> ADRA1A/ADRA1B/ADRA1D
- AGT -> AGTR1/AGTR2
- AGTR1/AGTR2 -> 104395233 [GNAQ]/104395825 [GNAQ]
- TPM1 group (TPM1, TPM3, TPM4, 104392730 [TPM2], 104398609 [TPM2]) --- ACTC1
- Calcium cation -> PRKCA

[Genes]
- ADRB1 (104397920): LOW QUALITY PROTEIN: beta-1 adrenergic receptor [K04141]
- ADRB2 (104392642): beta-2 adrenergic receptor [K04142]
- GNAS (104389610): guanine nucleotide-binding protein G(s) subunit alpha isoform X1 [K04632]
- ADCY1 (104392180): LOW QUALITY PROTEIN: adenylate cyclase type 1 [K08041; EC 4.6.1.1]
- ADCY2 (104398276): adenylate cyclase type 2 [K08042; EC 4.6.1.1]
- ADCY3 (104392793): adenylate cyclase type 3 [K08043; EC 4.6.1.1]
- ADCY5 (104387452): LOW QUALITY PROTEIN: adenylate cyclase type 5 [K08045; EC 4.6.1.1]
- ADCY7 (104388571): adenylate cyclase type 7 [K08047; EC 4.6.1.1]
- ADCY8 (104392847): adenylate cyclase type 8 [K08048; EC 4.6.1.1]
- ADCY9 (104386813): adenylate cyclase type 9 [K08049; EC 4.6.1.1]
- POPDC1 (104394288): LOW QUALITY PROTEIN: blood vessel epicardial substance [K21108]
- POPDC2 (104389251): popeye domain-containing protein 2 [K26206]
- POPDC3 (104394298): popeye domain-containing protein 3 [K26207]
- KCNK2 (104386181): potassium channel subfamily K member 2 [K04913]
- PRKACB (104396726): cAMP-dependent protein kinase catalytic subunit beta isoform X1 [K04345; EC 2.7.11.11]
- ATP1A1 (104389254): sodium/potassium-transporting ATPase subunit alpha-1 [K01539; EC 7.2.2.13]
- ATP1A2 (104398477): sodium/potassium-transporting ATPase subunit alpha-2 [K01539; EC 7.2.2.13]
- ATP1B1 (104389307): sodium/potassium-transporting ATPase subunit beta-1 [K01540]
- ATP1B3 (104392288): sodium/potassium-transporting ATPase subunit beta-3 [K01540]
- ATP1B4 (104388272): protein ATP1B4 [K01540]
- SLC9A1 (104394130): sodium/hydrogen exchanger 1 [K05742]
- KCNQ1 (104394320): potassium voltage-gated channel subfamily KQT member 1 [K04926]
- 104389984: LOW QUALITY PROTEIN: potassium voltage-gated channel subfamily KQT member 1-like [K04926]
- KCNE1 (104394995): potassium voltage-gated channel subfamily E member 1 [K04894]
- 104388211: plasma membrane calcium-transporting ATPase 2 [K05850; EC 7.2.2.10]
- ATP2B1 (104397978): plasma membrane calcium-transporting ATPase 1 isoform X1 [K05850; EC 7.2.2.10]
- ATP2B4 (104398246): plasma membrane calcium-transporting ATPase 4 isoform X1 [K05850; EC 7.2.2.10]
- SLC8A3 (104397711): sodium/calcium exchanger 3 [K05849]
- SLC8A1 (104398256): sodium/calcium exchanger 1 isoform X1 [K05849]
- 104396177: sodium channel protein type 5 subunit alpha-like [K04838]
- SCN4B (104398748): sodium channel subunit beta-4 [K04848]
- CACNA1C (104386585): voltage-dependent L-type calcium channel subunit alpha-1C [K04850]
- CACNA1D (104384912): voltage-dependent L-type calcium channel subunit alpha-1D [K04851]
- CACNA1S (104390498): voltage-dependent L-type calcium channel subunit alpha-1S [K04857]
- CACNB2 (104397037): voltage-dependent L-type calcium channel subunit beta-2 isoform X1 [K04863]
- CACNB4 (104392820): LOW QUALITY PROTEIN: voltage-dependent L-type calcium channel subunit beta-4 [K04865]
- CACNA2D1 (104392408): voltage-dependent calcium channel subunit alpha-2/delta-1 [K04858]
- CACNA2D2 (104388143): voltage-dependent calcium channel subunit alpha-2/delta-2 [K04859]
- CACNA2D3 (104384953): voltage-dependent calcium channel subunit alpha-2/delta-3 [K04860]
- CACNA2D4 (104386598): voltage-dependent calcium channel subunit alpha-2/delta-4 [K04861]
- CACNG1 (104393312): voltage-dependent calcium channel gamma-1 subunit [K04866]
- CACNG2 (104395988): voltage-dependent calcium channel gamma-2 subunit isoform X1 [K04867]
- 104397014: voltage-dependent calcium channel gamma-2 subunit-like [K04867]
- CACNG3 (104393132): voltage-dependent calcium channel gamma-3 subunit [K04868]
- 104393223: voltage-dependent calcium channel gamma-4 subunit isoform X1 [K04869]
- CALM1 (104394189): LOW QUALITY PROTEIN: calmodulin [K02183]
- CALM2 (104395269): calmodulin [K02183]
- CALML3 (104391078): calmodulin-like protein 3 [K02183]
- CALML4 (104386526): calmodulin-like protein 4 [K02183]
- CAMK2G (104391460): calcium/calmodulin-dependent protein kinase type II subunit gamma isoform X1 [K04515; EC 2.7.11.17]
- CAMK2B (104392185): calcium/calmodulin-dependent protein kinase type II subunit beta [K04515; EC 2.7.11.17]
- CAMK2A (104392612): calcium/calmodulin-dependent protein kinase type II subunit alpha isoform X1 [K04515; EC 2.7.11.17]
- CAMK2D (104393372): calcium/calmodulin-dependent protein kinase type II subunit delta [K04515; EC 2.7.11.17]
- RYR2 (104388696): ryanodine receptor 2 [K04962]
- PPP2CA (104387107): serine/threonine-protein phosphatase 2A catalytic subunit alpha isoform [K04382; EC 3.1.3.16]
- 104392855: serine/threonine-protein phosphatase 2A catalytic subunit beta isoform [K04382; EC 3.1.3.16]
- PPP2R2B (104385085): serine/threonine-protein phosphatase 2A 55 kDa regulatory subunit B beta isoform [K04354]
- PPP2R2A (104386399): serine/threonine-protein phosphatase 2A 55 kDa regulatory subunit B alpha isoform [K04354]
- PPP2R2D (104388665): serine/threonine-protein phosphatase 2A 55 kDa regulatory subunit B delta isoform [K04354]
- PPP2R2C (104393604): protein phosphatase 2, regulatory subunit B, gamma [K04354]
- PPP2R3A (104385092): serine/threonine-protein phosphatase 2A regulatory subunit B'' subunit alpha isoform X1 [K11583]
- PPP2R3C (104385410): serine/threonine-protein phosphatase 2A regulatory subunit B'' subunit gamma [K11583]
- PPP2R3B (104391830): serine/threonine-protein phosphatase 2A regulatory subunit B'' subunit beta isoform X1 [K11583]
- PPP2R5C (104389058): serine/threonine-protein phosphatase 2A 56 kDa regulatory subunit gamma isoform isoform X1 [K11584]
- PPP2R5A (104386170): serine/threonine-protein phosphatase 2A 56 kDa regulatory subunit alpha isoform [K11584]
- PPP2R5E (104391403): serine/threonine-protein phosphatase 2A 56 kDa regulatory subunit epsilon isoform isoform X1 [K11584]
- PPP2R5D (104388670): serine/threonine-protein phosphatase 2A 56 kDa regulatory subunit delta isoform [K11584]
- PPP1CC (104389431): LOW QUALITY PROTEIN: serine/threonine-protein phosphatase PP1-gamma catalytic subunit [K06269; EC 3.1.3.16]
- PPP1CB (104395247): serine/threonine-protein phosphatase PP1-beta catalytic subunit [K06269; EC 3.1.3.16]
- 104392017: serine/threonine-protein phosphatase PP1-alpha catalytic subunit [K06269; EC 3.1.3.16]
- TNNC1 (104387115): troponin C, slow skeletal and cardiac muscles isoform X1 [K05865]
- TNNT2 (104385677): troponin T, cardiac muscle [K12045]
- TPM1 (104385878): tropomyosin alpha-1 chain isoform X1 [K10373]
- 104392730: tropomyosin beta chain-like isoform X1 [K10374]
- 104398609: tropomyosin alpha-4 chain-like [K10374]
- TPM3 (104390606): tropomyosin alpha-3 chain isoform X1 [K09290]
- TPM4 (104388879): tropomyosin alpha-4 chain [K10375]
- ACTC1 (104397700): actin, alpha cardiac muscle 1 isoform X1 [K12314]
- 104389331: myosin-6 [K17751]
- MYL2 (104389432): myosin regulatory light chain 2, ventricular/cardiac muscle isoform [K10351]
- MYL3 (104393545): myosin light chain 3 [K12749]
- MYL4 (104397965): myosin light chain 4 isoform X1 [K12750]
- PLN (104390017): cardiac phospholamban [K05852]
- ATP2A2 (104389413): sarcoplasmic/endoplasmic reticulum calcium ATPase 2 [K05853; EC 7.2.2.10]
- ATP2A3 (104396241): sarcoplasmic/endoplasmic reticulum calcium ATPase 3 [K05853; EC 7.2.2.10]
- AGT (104394612): angiotensinogen [K09821]
- AGTR1 (104392326): type-1 angiotensin II receptor [K04166]
- AGTR2 (104388309): type-2 angiotensin II receptor [K04167]
- ADRA1A (104386403): alpha-1A adrenergic receptor [K04135]
- ADRA1B (104392629): alpha-1B adrenergic receptor [K04136]
- ADRA1D (104386166): alpha-1D adrenergic receptor [K04137]
- 104395233: guanine nucleotide-binding protein G(q) subunit alpha [K04634]
- 104395825: guanine nucleotide-binding protein G(q) subunit alpha-like [K04634]
- PLCB2 (104385132): 1-phosphatidylinositol 4,5-bisphosphate phosphodiesterase beta-2 [K05858; EC 3.1.4.11]
- PLCB4 (104397182): 1-phosphatidylinositol 4,5-bisphosphate phosphodiesterase beta-4 isoform X1 [K05858; EC 3.1.4.11]
- PLCB1 (104397210): 1-phosphatidylinositol 4,5-bisphosphate phosphodiesterase beta-1 [K05858; EC 3.1.4.11]
- PRKCA (104393313): protein kinase C alpha type [K02677; EC 2.7.11.13]
- MAPK1 (104388745): mitogen-activated protein kinase 1 [K04371; EC 2.7.11.24]
- RPS6KA5 (104394190): ribosomal protein S6 kinase alpha-5 [K04445; EC 2.7.11.1]
- CREB1 (104397373): cyclic AMP-responsive element-binding protein 1 [K05870]
- ATF2 (104387402): cyclic AMP-dependent transcription factor ATF-2 isoform X1 [K04450]
- ATF4 (104395227): cyclic AMP-dependent transcription factor ATF-4 [K04374]
- CREB3L1 (104390421): cyclic AMP-responsive element-binding protein 3-like protein 1 [K09048]
- CREB3L2 (104398158): cyclic AMP-responsive element-binding protein 3-like protein 2 [K09048]
- CREB3 (104398648): cyclic AMP-responsive element-binding protein 3 [K09048]
- CREB5 (104397560): cyclic AMP-responsive element-binding protein 5 [K09047]
- CREM (104397064): cAMP-responsive element modulator isoform X1 [K09052]
- BCL2 (104391630): apoptosis regulator Bcl-2 [K02161]
- RAPGEF4 (104387393): rap guanine nucleotide exchange factor 4 isoform X1 [K04351]
- MAPK14 (104387234): mitogen-activated protein kinase 14 [K04441; EC 2.7.11.24]
- 104387330: mitogen-activated protein kinase 13-like [K04441; EC 2.7.11.24]
- MAPK11 (104393872): mitogen-activated protein kinase 11 [K04441; EC 2.7.11.24]
- MAPK12 (104393877): mitogen-activated protein kinase 12 [K04441; EC 2.7.11.24]
- 104394603: guanine nucleotide-binding protein G(k) subunit alpha-like [K04630]
- GNAI2 (104387109): guanine nucleotide-binding protein G(i) subunit alpha-2 [K04630]
- GNAI1 (104392396): guanine nucleotide-binding protein G(i) subunit alpha-1 [K04630]
- PIK3CG (104394271): phosphatidylinositol 4,5-bisphosphate 3-kinase catalytic subunit gamma isoform [K21289; EC 2.7.1.153]
- PIK3R5 (104398192): phosphoinositide 3-kinase regulatory subunit 5 [K21290]
- PIK3R6 (104398193): phosphoinositide 3-kinase regulatory subunit 6 [K21290]
- AKT3 (104394936): RAC-gamma serine/threonine-protein kinase [K04456; EC 2.7.11.1]
- AKT1 (104387153): RAC-alpha serine/threonine-protein kinase isoform X1 [K04456; EC 2.7.11.1]
